Phosphatidylglycerol biosynthesis in Acetobacter ascendens

Class: Phospholipid metabolism. Proteins placed by automatic annotation (unreviewed entries).

Sub-pathway: phosphatidylglycerol from CDP-diacylglycerol
Step 2 of 2: phosphatidylglycerophosphatase (EC 3.1.3.27). Genes: A4S02_04020 (A0A1D8QUT0)
  a 1,2-diacyl-sn-glycero-3-phospho-(1'-sn-glycero-3'-phosphate) + H2O = a 1,2-diacyl-sn-glycero-3-phospho-(1'-sn-glycerol) + phosphate [RHEA:33751]
